Heme O biosynthesis in Corynebacterium comes

Class: Porphyrin-containing compound metabolism. Proteins placed by automatic annotation (unreviewed entries).

Sub-pathway: heme O from protoheme
Step 1 of 1: heme o synthase (EC 2.5.1.141). Genes: ctaB (CETAM_06975, A0A6B8W138)
  heme b + (2E,6E)-farnesyl diphosphate + H2O = Fe(II)-heme o + diphosphate [RHEA:28070]
